Organism: Thermoflavifilum thermophilum. Proteins placed by automatic annotation (unreviewed entries).

Sub-pathway: (S)-dihydroorotate from bicarbonate
Step 1 of 3: carbamoyl-phosphate synthase (glutamine-hydrolyzing) (EC 6.3.5.5); glutaminase (EC 3.5.1.2). Genes: carA (SAMN05660895_0460, A0A1I7N2X0)
  hydrogencarbonate + L-glutamine + 2 ATP + H2O = carbamoyl phosphate + L-glutamate + 2 ADP + phosphate + 2 H(+) [RHEA:18633]
  L-glutamine + H2O = L-glutamate + NH4(+) [RHEA:15889]
Step 2 of 3: aspartate carbamoyltransferase (EC 2.1.3.2). Genes: pyrB (SAMN05660895_0397, A0A1I7N2F4)
  carbamoyl phosphate + L-aspartate = N-carbamoyl-L-aspartate + phosphate + H(+) [RHEA:20013]

Sub-pathway: orotate from (S)-dihydroorotate (quinone route)
Step 1 of 1: dihydroorotate dehydrogenase (quinone) (EC 1.3.5.2). Genes: pyrD (SAMN05660895_0825, A0A1I7N7C0)
  (S)-dihydroorotate + a quinone = orotate + a quinol [RHEA:30187]

Sub-pathway: UMP from orotate
Step 1 of 2: orotate phosphoribosyltransferase (EC 2.4.2.10). Genes: pyrE (SAMN05660895_2360, A0A1I7NMR2)
  orotidine 5'-phosphate + diphosphate = orotate + 5-phospho-alpha-D-ribose 1-diphosphate [RHEA:10380]
Step 2 of 2: orotidine-5'-phosphate decarboxylase (EC 4.1.1.23). Genes: SAMN05660895_2271 (A0A1I7NLS3)
  orotidine 5'-phosphate + H(+) = UMP + CO2 [RHEA:11596]

Pathway: UMP biosynthesis via de novo pathway (pyrimidine metabolism) in Thermoflavifilum thermophilum.
